# Arginine and proline metabolism - Marivirga harenae
KEGG pathway mhaa00330
Organism: Marivirga harenae (Prokaryotes > Bacteria > Bacteroidota > Marivirga)
The steps and any description are KEGG's general ones. This genome's genes are matched to them by orthology.
Class: Metabolism > Amino acid metabolism

## Proline biosynthesis, glutamate => proline (module M00015, complete in this genome)
1) L-Glutamate => L-Glutamyl 5-phosphate. ATP + L-Glutamate <=> ADP + L-Glutamyl 5-phosphate (R00239, EC 2.7.2.11). Catalysed by glutamate 5-kinase: proB (Q3Y49_11260).
2) L-Glutamyl 5-phosphate => L-Glutamate 5-semialdehyde. L-Glutamate 5-semialdehyde + Orthophosphate + NADP+ <=> L-Glutamyl 5-phosphate + NADPH + H+ (R03313, EC 1.2.1.41). Catalysed by glutamate-5-semialdehyde dehydrogenase: Q3Y49_11265.
3) L-Glutamate 5-semialdehyde <=> (S)-1-Pyrroline-5-carboxylate. L-Glutamate 5-semialdehyde <=> (S)-1-Pyrroline-5-carboxylate + H2O (R03314). Non-enzymatic.
4) (S)-1-Pyrroline-5-carboxylate <=> L-Proline. L-Proline + NADP+ <=> (S)-1-Pyrroline-5-carboxylate + NADPH + H+ (R01251, EC 1.5.1.2). Catalysed by pyrroline-5-carboxylate reductase: proC (Q3Y49_11255).

## Proline metabolism (module M00972, partly present)
1) L-Ornithine <=> L-Glutamate 5-semialdehyde. L-Ornithine + 2-Oxoglutarate <=> L-Glutamate 5-semialdehyde + L-Glutamate (R00667, EC 2.6.1.13). Catalysed by ornithine--oxo-acid transaminase: rocD (Q3Y49_03645).
2) L-Glutamate 5-semialdehyde <=> (S)-1-Pyrroline-5-carboxylate. L-Glutamate 5-semialdehyde <=> (S)-1-Pyrroline-5-carboxylate + H2O (R03314). Non-enzymatic.
3) (S)-1-Pyrroline-5-carboxylate <=> L-Proline. L-Proline + NAD+ <=> (S)-1-Pyrroline-5-carboxylate + NADH + H+ (R01248, EC 1.5.1.2). Catalysed by pyrroline-5-carboxylate reductase: proC. Alternatively: Reaction R01251 (proC), as in step 4 of module M00015.
4) L-Proline => (S)-1-Pyrroline-5-carboxylate. Reaction R01253. No gene is listed for this step.

## Polyamine biosynthesis, arginine => agmatine => putrescine => spermidine (module M00133, partly present)
1) L-Arginine => Agmatine. L-Arginine <=> Agmatine + CO2 (R00566, EC 4.1.1.19). Catalysed by arginine decarboxylase: Q3Y49_01845.
2) Agmatine => Putrescine. Agmatine + H2O <=> Putrescine + Urea (R01157, EC 3.5.3.11). Catalysed by agmatinase: Q3Y49_11290.
3) New starting compound: S-Adenosyl-L-methionine => S-Adenosylmethioninamine. Reaction R00178. No gene is listed for this step.
4) S-Adenosylmethioninamine + Putrescine => Spermidine. Reaction R01920. No gene is listed for this step.

## Further reactions
  N4-Acetylaminobutanal => 4-Acetamidobutanoate. N4-Acetylaminobutanal + NAD+ + H2O <=> 4-Acetamidobutanoate + NADH + H+ (R05050, EC 1.2.1.3). Catalysed by aldehyde dehydrogenase (NAD+): Q3Y49_04555.
  L-Glutamate 5-semialdehyde => L-Glutamate. L-Glutamate 5-semialdehyde + NADP+ + H2O <=> L-Glutamate + NADPH + H+ (R13148, EC 1.2.1.88). Catalysed by 1-pyrroline-5-carboxylate dehydrogenase: pruA (Q3Y49_01450).
  4-Guanidinobutanamide => 4-Guanidinobutanoate. 4-Guanidinobutanamide + H2O <=> 4-Guanidinobutanoate + Ammonia (R03180, EC 3.5.1.4). Catalysed by amidase: Q3Y49_12635.
  4-Aminobutyraldehyde => 4-Aminobutanoate. 4-Aminobutyraldehyde + NADP+ + H2O <=> 4-Aminobutanoate + NADPH + H+ (R01986, EC 1.2.1.3). Catalysed by aldehyde dehydrogenase (NAD+): Q3Y49_04555.
  4-Aminobutyraldehyde => 4-Aminobutanoate. 4-Aminobutyraldehyde + NAD+ + H2O <=> 4-Aminobutanoate + NADH + H+ (R02549, EC 1.2.1.3). Catalysed by aldehyde dehydrogenase (NAD+): Q3Y49_04555.
  L-Glutamate 5-semialdehyde => L-Glutamate. L-Glutamate 5-semialdehyde + NAD+ + H2O <=> L-Glutamate + NADH + H+ (R00245, EC 1.2.1.88). Catalysed by 1-pyrroline-5-carboxylate dehydrogenase: pruA.
  (S)-1-Pyrroline-5-carboxylate => L-Glutamate. (S)-1-Pyrroline-5-carboxylate + NAD+ + 2 H2O <=> L-Glutamate + NADH + H+ (R00707, EC 1.2.1.88). Catalysed by 1-pyrroline-5-carboxylate dehydrogenase: pruA.
  L-1-Pyrroline-3-hydroxy-5-carboxylate => Hydroxyproline. Hydroxyproline + NAD+ <=> L-1-Pyrroline-3-hydroxy-5-carboxylate + NADH + H+ (R03291, EC 1.5.1.2). Catalysed by pyrroline-5-carboxylate reductase: proC.
  L-1-Pyrroline-3-hydroxy-5-carboxylate => Hydroxyproline. Hydroxyproline + NADP+ <=> L-1-Pyrroline-3-hydroxy-5-carboxylate + NADPH + H+ (R03293, EC 1.5.1.2). Catalysed by pyrroline-5-carboxylate reductase: proC.
  L-4-Hydroxyglutamate semialdehyde => L-erythro-4-Hydroxyglutamate. L-erythro-4-Hydroxyglutamate + NADH + H+ <=> L-4-Hydroxyglutamate semialdehyde + NAD+ + H2O (R05051, EC 1.2.1.88). Catalysed by 1-pyrroline-5-carboxylate dehydrogenase: pruA.
  L-erythro-4-Hydroxyglutamate => (4R)-4-Hydroxy-2-oxoglutarate. L-erythro-4-Hydroxyglutamate + 2-Oxoglutarate <=> (4R)-4-Hydroxy-2-oxoglutarate + L-Glutamate (R05052, EC 2.6.1.1). Catalysed by aspartate aminotransferase: Q3Y49_07665.
  L-1-Pyrroline-3-hydroxy-5-carboxylate => L-erythro-4-Hydroxyglutamate. L-1-Pyrroline-3-hydroxy-5-carboxylate + NAD+ + 2 H2O <=> L-erythro-4-Hydroxyglutamate + NADH + H+ (R04444, EC 1.2.1.88). Catalysed by 1-pyrroline-5-carboxylate dehydrogenase: pruA.
  L-1-Pyrroline-3-hydroxy-5-carboxylate => L-erythro-4-Hydroxyglutamate. L-1-Pyrroline-3-hydroxy-5-carboxylate + NADP+ + 2 H2O <=> L-erythro-4-Hydroxyglutamate + NADPH + H+ (R04445, EC 1.2.1.88). Catalysed by 1-pyrroline-5-carboxylate dehydrogenase: pruA.
  Peptide => L-Proline. Peptide + H2O <=> L-Proline + Peptide (R00135, EC 3.4.11.5). Catalysed by proline iminopeptidase: Q3Y49_01565.

## Modules complete in this genome
  Proline biosynthesis, glutamate => proline (M00015)
